Organism: Pseudonocardia autotrophica. Proteins placed by automatic annotation (unreviewed entries).

Other members. Genes: crtB (BG845_04814, A0A1Y2MQ00)

Pathway: phytoene biosynthesis (carotenoid biosynthesis) in Pseudonocardia autotrophica.
